Threonine biosynthesis in Candidatus Tenderia electrophaga

Genome GCA_001447805.1 (Gammaproteobacteria); 2 of 3 orthologous groups present.

- SrkA, Homoserine kinase (COG2334; EC 2.7.1.39): Tel_01995 (ALP52007.1, 329 aa), Tel_05490 (ALP52642.1, 324 aa), Tel_15810 (ALP54496.1, 325 aa)
- ThrC, Threonine synthase (COG0498; EC 4.2.3.1): Tel_06380 (ALP52810.1, 360 aa)
Not found in this genome: ThrB (COG0083)
